Glycerophospholipid metabolism - Bordetella pertussis 137
KEGG pathway bpeu00564
Organism: Bordetella pertussis 137 (Prokaryotes > Bacteria > Betaproteobacteria > Bordetella)
Projected from a reference pathway through KEGG orthologs, so not all of it need apply to this organism.
Class: Metabolism > Lipid metabolism

[Phosphatidylethanolamine (PE) biosynthesis, PA => PS => PE (module M00093, complete in this genome)]
(1) Phosphatidate => CDP-diacylglycerol. CTP + Phosphatidate <=> Diphosphate + CDP-diacylglycerol (R01799, EC 2.7.7.41). Catalysed by phosphatidate cytidylyltransferase: cdsA (Q425_12900).
(2) CDP-diacylglycerol => Phosphatidylserine. CDP-diacylglycerol + L-Serine <=> CMP + Phosphatidylserine (R01800, EC 2.7.8.8). Catalysed by CDP-diacylglycerol---serine O-phosphatidyltransferase: pssA (Q425_7270).
(3) Phosphatidylserine => Phosphatidylethanolamine. Phosphatidylserine <=> Phosphatidylethanolamine + CO2 (R02055, EC 4.1.1.65). Catalysed by phosphatidylserine decarboxylase: psd (Q425_27670).

[Further reactions]
  1,2-Diacyl-sn-glycerol => Phosphatidate. ATP + 1,2-Diacyl-sn-glycerol <=> ADP + Phosphatidate (R02240, EC 2.7.1.107). Catalysed by diacylglycerol kinase (ATP): dgkA (Q425_6100).
  Phosphatidylcholine => Choline phosphate + 1,2-Diacyl-sn-glycerol. Phosphatidylcholine + H2O <=> 1,2-Diacyl-sn-glycerol + Choline phosphate (R01312, EC 3.1.4.3). Catalysed by phospholipase C: Q425_22910.
  sn-Glycero-3-phosphocholine => sn-Glycerol 3-phosphate + Choline. sn-Glycero-3-phosphocholine + H2O <=> Choline + sn-Glycerol 3-phosphate (R01030, EC 3.1.4.46). Catalysed by glycerophosphoryl diester phosphodiesterase: ugpQ (Q425_19080).
  sn-Glycerol 3-phosphate <=> Glycerone phosphate. sn-Glycerol 3-phosphate + NAD+ <=> Glycerone phosphate + NADH + H+ (R00842, EC 1.1.1.94). Catalysed by glycerol-3-phosphate dehydrogenase (NAD(P)+): gpsA (Q425_35490).
  1-Acyl-sn-glycerol 3-phosphate => Phosphatidate. Phosphatidate + CoA <=> 1-Acyl-sn-glycerol 3-phosphate + Acyl-CoA (R02241, EC 2.3.1.51). Catalysed by 1-acyl-sn-glycerol-3-phosphate acyltransferase: Q425_35140, Q425_390.
  sn-Glycerol 3-phosphate <=> Glycerone phosphate. sn-Glycerol 3-phosphate + NADP+ <=> Glycerone phosphate + NADPH + H+ (R00844, EC 1.1.1.94). Catalysed by glycerol-3-phosphate dehydrogenase (NAD(P)+): gpsA.
  sn-Glycerol 3-phosphate <=> Glycerone phosphate. sn-Glycerol 3-phosphate + FAD <=> Glycerone phosphate + FADH2 (R00848, EC 1.1.5.3). Catalysed by glycerol-3-phosphate dehydrogenase: Q425_11890.
  sn-Glycerol 3-phosphate => 1-Acyl-sn-glycerol 3-phosphate. Acyl phosphate + sn-Glycerol 3-phosphate <=> 1-Acyl-sn-glycerol 3-phosphate + Orthophosphate (R12241, EC 2.3.1.275). Catalysed by acyl phosphate:glycerol-3-phosphate acyltransferase: Q425_18950.
  Phosphatidylethanolamine => Ethanolamine phosphate + 1,2-Diacyl-sn-glycerol. Phosphatidylethanolamine + H2O <=> 1,2-Diacyl-sn-glycerol + Ethanolamine phosphate (R02052, EC 3.1.4.3). Catalysed by phospholipase C: Q425_22910.
  sn-Glycero-3-phosphoethanolamine => Ethanolamine + sn-Glycerol 3-phosphate. sn-Glycero-3-phosphoethanolamine + H2O <=> Ethanolamine + sn-Glycerol 3-phosphate (R01470, EC 3.1.4.46). Catalysed by glycerophosphoryl diester phosphodiesterase: ugpQ.
  CDP-diacylglycerol => Phosphatidylglycerophosphate. CDP-diacylglycerol + sn-Glycerol 3-phosphate <=> CMP + Phosphatidylglycerophosphate (R01801, EC 2.7.8.5). Catalysed by CDP-diacylglycerol---glycerol-3-phosphate 3-phosphatidyltransferase: pgsA (Q425_29680).
  Phosphatidylglycerophosphate => Phosphatidylglycerol. Phosphatidylglycerophosphate + H2O <=> Phosphatidylglycerol + Orthophosphate (R02029, EC 3.1.3.27). Catalysed by phosphatidylglycerophosphatase A: Q425_6140.
  Phosphatidylglycerol => 1,2-Diacyl-sn-glycerol + 1,2-Diacyl-sn-glycerol. Phosphatidylglycerol + H2O <=> 1,2-Diacyl-sn-glycerol + sn-Glycerol 3-phosphate (R02027, EC 3.1.4.3). Catalysed by phospholipase C: Q425_22910.
  Phosphatidylglycerol => Cardiolipin. 2 Phosphatidylglycerol <=> Cardiolipin + Glycerol (R07390, EC 2.7.8.-). Catalysed by cardiolipin synthase A/B: Q425_12050, Q425_16840, Q425_4560, Q425_5870.
  Phosphatidylglycerol => Cardiolipin. Phosphatidylglycerol + Phosphatidylethanolamine <=> Cardiolipin + Ethanolamine (R11062, EC 2.7.8.-). Catalysed by cardiolipin synthase C: Q425_30820.

[Modules complete in this genome]
  Phosphatidylethanolamine (PE) biosynthesis, PA => PS => PE (M00093)
